Hydrogen sulfide biosynthesis in Pseudogulbenkiania ferrooxidans 2002

Class: Sulfur metabolism. Proteins placed by automatic annotation (unreviewed entries).

Sub-pathway: sulfite from sulfate
Step 1 of 3: sulfate adenylyltransferase (EC 2.7.7.4). Genes: cysD (FuraDRAFT_2498, B9Z563), cysN (FuraDRAFT_2499, B9Z564)
  sulfate + ATP + H(+) = adenosine 5'-phosphosulfate + diphosphate [RHEA:18133]
